Organism: Ectocarpus siliculosus. Proteins placed by automatic annotation (unreviewed entries).

Sub-pathway: (S)-malate from isocitrate
Step 2 of 2: malate synthase (EC 2.3.3.9). Genes: Esi_0090_0061 (D8LTY7)
  glyoxylate + acetyl-CoA + H2O = (S)-malate + CoA + H(+) [RHEA:18181]

Pathway: glyoxylate cycle (carbohydrate metabolism) in Ectocarpus siliculosus.
